A KEGG organism pathway
Organism: Anas platyrhynchos (mallard) (Eukaryotes > Animals > Birds > Anseriformes)
Projected from a reference pathway through KEGG orthologs, so not all of it need apply to this organism.

Interactions and regulation (reference wiring, genes placed by orthology)
Key: -> activation, -| inhibition, => induced expression, =| repressed expression, --- binding, -+- dissociation, ..> indirect effect, -/- lost interaction, ... state change.
VAMP1/VAMP3/110354297 [VAMP2] -> the complex of SNAP23 + STX1A/STX2/STX3
VAMP4 -> the complex of SNAP23 + STX1A/STX2/STX3
VAMP4 -> the complex of STX16 + STX6 + VTI1B/VTI1A
BET1L/BET1 -> the complex of SEC22B + GOSR2 + STX5
SEC22B -> the complex of BNIP1 + USE1 + STX18

Genes
STX1A (101798915): syntaxin-1A isoform X1 [K04560]
STX2 (101794306): syntaxin-2 isoform X1 [K08486]
STX3 (113843784): LOW QUALITY PROTEIN: syntaxin-3 [K08486]
STX19 (101805121): syntaxin-19 [K08487]
STX11 (101792173): syntaxin-11 [K08487]
STX7 (101799031): syntaxin-7 [K08488]
STX16 (101792224): syntaxin-16 isoform X1 [K08489]
STX5 (119715098): syntaxin-5 isoform X1 [K08490]
STX17 (101796262): syntaxin-17 [K08491]
STX18 (101791167): syntaxin-18 [K08492]
VTI1B (101796557): vesicle transport through interaction with t-SNAREs homolog 1B [K08493]
VTI1A (101801379): vesicle transport through interaction with t-SNAREs homolog 1A isoform X2 [K08493]
GOSR1 (101801792): Golgi SNAP receptor complex member 1 isoform X1 [K08495]
GOSR2 (101804406): Golgi SNAP receptor complex member 2 isoform X1 [K08496]
BNIP1 (101802775): vesicle transport protein SEC20 isoform X1 [K08497]
STX6 (101797617): syntaxin-6 [K08498]
STX8 (101797857): syntaxin-8 [K08501]
BET1L (101795035): BET1-like protein isoform X2 [K08504]
BET1 (101800024): BET1 homolog [K08504]
USE1 (101796122): vesicle transport protein USE1 [K08507]
SNAP23 (101791930): synaptosomal-associated protein 23 [K08508]
SNAP29 (101798453): synaptosomal-associated protein 29 [K08509]
VAMP1 (101792891): vesicle-associated membrane protein 1 isoform X1 [K08510]
110354297: vesicle-associated membrane protein 2 isoform X3 [K13504]
VAMP3 (119713402): vesicle-associated membrane protein 3 [K13505]
VAMP4 (101800849): vesicle-associated membrane protein 4 [K08513]
VAMP7 (101805439): vesicle-associated membrane protein 7 [K08515]
SEC22B (101802575): vesicle-trafficking protein SEC22b [K08517]

Name of this pathway: SNARE interactions in vesicular transport - Anas platyrhynchos (mallard)
KEGG pathway apla04130
Class: Genetic Information Processing > Folding, sorting and degradation
